One subsystem of Path2Models BMID000000142685, a genome-scale metabolic model of Exiguobacterium antarcticum (strain B7): 8 reactions and 8 genes.
The model assigns no subsystems; reactions are grouped by the KEGG pathway of their KEGG reaction, so a group may be only a fragment of its pathway. Arrows are two-way because the pipeline did not curate directions.

1. L-Glutamate:ammonia ligase (ADP-forming), EC 6.3.1.2
   H(+) + L-glutamine zwitterion + ADP + phosphate ⇌ NH4(+) + ATP + L-glutamate  (intracellular)
   Genes: Eab7_1056 or Eab7_0449

2. L-Glutamate:NADP+ oxidoreductase (transaminating), EC 1.4.1.13
   H(+) + 2-oxoglutarate + L-glutamine zwitterion + NADPH ⇌ NADP(+) + 2 L-glutamate  (intracellular)
   Genes: Eab7_1577 or Eab7_1578 or Eab7_1624 or Eab7_1663

3. L-glutamate:NAD+ oxidoreductase (transaminating), EC 1.4.1.14
   H(+) + NADH(2-) + 2-oxoglutarate + L-glutamine zwitterion ⇌ NAD(+) + 2 L-glutamate  (intracellular)
   Genes: Eab7_1577 or Eab7_1578 or Eab7_1624 or Eab7_1663

4. L-glutamate:NAD+ oxidoreductase (deaminating), EC 1.4.1.2, 1.4.1.3, 1.4.1.4
   H2O + NAD(+) + L-glutamate ⇌ H(+) + NADH(2-) + NH4(+) + 2-oxoglutarate  (intracellular)
   Genes: Eab7_1663 or Eab7_1577 or Eab7_1578 or Eab7_1624

5. L-Glutamate:NADP+ oxidoreductase (deaminating), EC 1.4.1.13, 1.4.1.2, 1.4.1.3, 1.4.1.4
   H2O + NADP(+) + L-glutamate ⇌ H(+) + NH4(+) + 2-oxoglutarate + NADPH  (intracellular)
   Genes: Eab7_1577 or Eab7_1578 or Eab7_1624 or Eab7_1663

6. Reduced flavodoxin:dinitrogen oxidoreductase (ATP-hydrolysing), EC 1.19.6.1
   H2O + ATP + 6 a reduced flavodoxin + dinitrogen ⇌ 2 NH4(+) + 6 an oxidized flavodoxin + ADP + phosphate  (intracellular)
   Genes: Eab7_2602

7. reduced ferredoxin:dinitrogen oxidoreductase (ATP-hydrolysing), EC 1.18.6.1
   8 H(+) + 8 reduced ferredoxin + 16 H2O + 16 ATP + dinitrogen ⇌ 2 NH4(+) + 8 oxidized ferredoxin + 16 ADP + 16 phosphate + H2  (intracellular)
   Genes: Eab7_2602

8. carbonate hydro-lyase (carbon-dioxide-forming), EC 1.6.5.4, 4.2.1.1
   H(+) + bicarbonate ⇌ CO(2) + H2O  (intracellular)
   Genes: Eab7_1180

Genes: Eab7_1577, Eab7_1578, Eab7_1624, Eab7_1663, Eab7_1056, Eab7_0449, Eab7_1180, Eab7_2602

Subsystem: Nitrogen metabolism